Sphingolipid metabolism - Chelonoidis abingdonii (Abingdon island giant tortoise)
KEGG pathway cabi00600
Organism: Chelonoidis abingdonii (Abingdon island giant tortoise) (Eukaryotes > Animals > Reptiles > Testudines)
Derived from the reference map by orthology, which does not show that the pathway is active here.
Class: Metabolism > Lipid metabolism

[Sphingosine biosynthesis (module M00099, complete in this genome)]
1. Palmitoyl-CoA => 3-Dehydrosphinganine. Palmitoyl-CoA + L-Serine <=> 3-Dehydrosphinganine + CoA + CO2 (R01281, EC 2.3.1.50). Catalysed by serine palmitoyltransferase: SPTLC1 (116828376), SPTLC3 (116830400), SPTLC2 (116837477).
2. 3-Dehydrosphinganine => Sphinganine. Sphinganine + NADP+ <=> 3-Dehydrosphinganine + NADPH + H+ (R02978, EC 1.1.1.102). Catalysed by 3-dehydrosphinganine reductase: KDSR (116832014).
3. Sphinganine => Dihydroceramide. Acyl-CoA + Sphinganine <=> CoA + Dihydroceramide (R06517, EC 2.3.1.291, 2.3.1.297, 2.3.1.298, 2.3.1.299). Catalysed by sphingoid base N-stearoyltransferase: CERS1 (116826209); sphingoid base N-palmitoyltransferase: CERS6 (116819314), CERS5 (116825906); very-long-chain ceramide synthase: CERS2 (116817631), 116822588, 116825777; very-long-chain ceramide synthase / ultra-long-chain ceramide synthase: CERS3 (116816623).
4. Dihydroceramide => N-Acylsphingosine. Dihydroceramide + 2 Ferrocytochrome b5 + Oxygen + 2 H+ <=> N-Acylsphingosine + 2 Ferricytochrome b5 + 2 H2O (R06519, EC 1.14.19.17). Catalysed by sphingolipid 4-desaturase/C4-monooxygenase: DEGS2 (116815279), 116822368, DEGS1 (116825592).
5. N-Acylsphingosine => Sphingosine. N-Acylsphingosine + H2O <=> Fatty acid + Sphingosine (R01494, EC 3.5.1.23). Catalysed by alkaline ceramidase: ACER2 (116835065), ACER1 (116839820); acid ceramidase: ASAH1 (116835381); neutral ceramidase: 116817807.

[Lactosylceramide biosynthesis (module M00066, complete in this genome)]
1. N-Acylsphingosine => Glucosylceramide. UDP-glucose + N-Acylsphingosine <=> UDP + Glucosylceramide (R01497, EC 2.4.1.80). Catalysed by ceramide glucosyltransferase: UGCG (116815323).
2. Glucosylceramide => Lactosylceramide. Glucosylceramide + UDP-alpha-D-galactose <=> Lactosylceramide + UDP (R03354, EC 2.4.1.274). Catalysed by beta-1,4-galactosyltransferase 6: B4GALT6 (116827623); beta-1,4-galactosyltransferase 5: B4GALT5 (116838657).

[Sphingosine degradation (module M00100, complete in this genome)]
1. Sphingosine => Sphingosine 1-phosphate. Sphingosine + ATP <=> Sphingosine 1-phosphate + ADP (R01926, EC 2.7.1.91). Catalysed by sphingosine kinase: SPHK1 (116832231), SPHK2 (116832362).
2. Sphingosine 1-phosphate => Ethanolamine phosphate. Sphingosine 1-phosphate <=> Ethanolamine phosphate + Hexadecenal (R06516, EC 4.1.2.27). Catalysed by sphinganine-1-phosphate aldolase: SGPL1 (116826182).

[Sulfoglycolipids biosynthesis, ceramide/1-alkyl-2-acylglycerol => sulfatide/seminolipid (module M00067, complete in this genome)]
1. N-Acylsphingosine => Galactosylceramide. UDP-alpha-D-galactose + N-Acylsphingosine <=> UDP + Galactosylceramide (R01500, EC 2.4.1.47). Catalysed by ceramide galactosyltransferase: 116823594, UGT8 (116825360).
2. Galactosylceramide => Sulfatide. 3'-Phosphoadenylyl sulfate + Galactosylceramide <=> Adenosine 3',5'-bisphosphate + Sulfatide (R04017, EC 2.8.2.11). Catalysed by galactosylceramide sulfotransferase: 116824790, GAL3ST1 (116836405).
3. New starting compound: 1-Alkyl-2-acylglycerol => Galactosyl-1-alkyl-2-acylglycerol. 1-Alkyl-2-acylglycerol + UDP-alpha-D-galactose <=> Galactosyl-1-alkyl-2-acylglycerol + UDP (R10804, EC 2.4.1.47). Catalysed by ceramide galactosyltransferase: 116823594, UGT8.
4. Galactosyl-1-alkyl-2-acylglycerol => Seminolipid. 3'-Phosphoadenylyl sulfate + Galactosyl-1-alkyl-2-acylglycerol <=> Adenosine 3',5'-bisphosphate + Seminolipid (R10805, EC 2.8.2.11). Catalysed by galactosylceramide sulfotransferase: 116824790, GAL3ST1.

[Further reactions]
- Dihydroceramide => Sphinganine. Dihydroceramide + H2O <=> Fatty acid + Sphinganine (R06518, EC 3.5.1.23). Catalysed by dihydroceramidase: ACER3 (116819620); acid ceramidase: ASAH1; neutral ceramidase: 116817807.
- Sphinganine => Sphinganine 1-phosphate. ATP + Sphinganine <=> ADP + Sphinganine 1-phosphate (R02976, EC 2.7.1.91). Catalysed by sphingosine kinase: SPHK1, SPHK2.
- Sphinganine 1-phosphate => Ethanolamine phosphate. Sphinganine 1-phosphate <=> Ethanolamine phosphate + Hexadecanal (R02464, EC 4.1.2.27). Catalysed by sphinganine-1-phosphate aldolase: SGPL1.
- Sphinganine 1-phosphate => Sphinganine. Sphinganine 1-phosphate + H2O <=> Sphinganine + Orthophosphate (R06520, EC 3.1.3.4). Catalysed by phospholipid phosphatase: PLPP1 (116818258), PLPP2 (116825271), 116830785, PLPP3 (116838122); sphingosine-1-phosphate phosphatase 1: SGPP1 (116830007); sphingosine-1-phosphate phosphotase 2: SGPP2 (116838437).
- Phytoceramide => Phytosphingosine. Phytoceramide + H2O <=> Fatty acid + Phytosphingosine (R06528, EC 3.5.1.23). Catalysed by acid ceramidase: ASAH1; neutral ceramidase: 116817807.
- N-Acylsphingosine => Ceramide 1-phosphate. ATP + N-Acylsphingosine <=> ADP + Ceramide 1-phosphate (R01495, EC 2.7.1.138). Catalysed by ceramide kinase: CERK (116817772), 116823439.
- Ceramide 1-phosphate => N-Acylsphingosine. Ceramide 1-phosphate + H2O <=> N-Acylsphingosine + Orthophosphate (R06522, EC 3.1.3.4). Catalysed by phospholipid phosphatase: PLPP1, PLPP2, 116830785, PLPP3; sphingosine-1-phosphate phosphatase 1: SGPP1; sphingosine-1-phosphate phosphotase 2: SGPP2.
- Galactosylceramide => N-Acylsphingosine. Galactosylceramide + H2O <=> D-Galactose + N-Acylsphingosine (R03617, EC 3.2.1.46). Catalysed by galactosylceramidase: GALC (116821219).
- Sphingomyelin => N-Acylsphingosine. Sphingomyelin + H2O <=> N-Acylsphingosine + Choline phosphate (R02541, EC 3.1.4.12). Catalysed by sphingomyelin phosphodiesterase: SMPD1 (116831339); sphingomyelin phosphodiesterase 2: SMPD2 (116829946); sphingomyelin phosphodiesterase 3: SMPD3 (116817538), 116819590; sphingomyelin phosphodiesterase 4: SMPD4 (116837106); ectonucleotide pyrophosphatase/phosphodiesterase family member 7: 116819180, ENPP7 (116834867).
- N-Acylsphingosine <=> Sphingomyelin. N-Acylsphingosine + Phosphatidylcholine <=> Sphingomyelin + 1,2-Diacyl-sn-glycerol (R08969, EC 2.7.8.27). Catalysed by sphingomyelin synthase / ceramide phosphoethanolamine synthase / phosphatidylethanolamine phospholipase C: SGMS1 (116827172), SGMS2 (116837676).
- N-Acylsphingosine => Ceramide phosphoethanolamine. Phosphatidylethanolamine + N-Acylsphingosine <=> Ceramide phosphoethanolamine + 1,2-Diacyl-sn-glycerol (R13541, EC 2.7.8.48). Catalysed by sphingomyelin synthase / ceramide phosphoethanolamine synthase / phosphatidylethanolamine phospholipase C: SGMS1, SGMS2; ceramide phosphoethanolamine synthase / phosphatidylethanolamine phospholipase C: SAMD8 (116834240).
- Digalactosylceramide => Galactosylceramide. Digalactosylceramide + H2O <=> Galactosylceramide + D-Galactose (R04019, EC 3.2.1.22). Catalysed by alpha-galactosidase: GLA (116819984).
- Sulfatide => Galactosylceramide. Sulfatide + H2O <=> Galactosylceramide + Sulfate (R04856, EC 3.1.6.8). Catalysed by arylsulfatase A: ARSA (116838333).
- Digalactosylceramide => Digalactosylceramide sulfate. 3'-Phosphoadenylyl sulfate + Digalactosylceramide <=> Adenosine 3',5'-bisphosphate + Digalactosylceramide sulfate (R05105, EC 2.8.2.11). Catalysed by galactosylceramide sulfotransferase: 116824790, GAL3ST1.
- Sphingosine => N-Acylsphingosine. Acyl-CoA + Sphingosine <=> CoA + N-Acylsphingosine (R01496, EC 2.3.1.291, 2.3.1.297, 2.3.1.298, 2.3.1.299). Catalysed by sphingoid base N-stearoyltransferase: CERS1; sphingoid base N-palmitoyltransferase: CERS6, CERS5; very-long-chain ceramide synthase: CERS2, 116822588, 116825777; very-long-chain ceramide synthase / ultra-long-chain ceramide synthase: CERS3.
- Sphingosine => Psychosine. UDP-alpha-D-galactose + Sphingosine <=> UDP + Psychosine (R01928, EC 2.4.1.47). Catalysed by ceramide galactosyltransferase: 116823594, UGT8.
- Psychosine => Sphingosine. Psychosine + H2O <=> D-Galactose + Sphingosine (R13179, EC 3.2.1.46). Catalysed by galactosylceramidase: GALC.
- Glucosylceramide => N-Acylsphingosine. Glucosylceramide + H2O <=> D-Glucose + N-Acylsphingosine (R01498, EC 3.2.1.45). Catalysed by glucosylceramidase: GBA1 (116817238); non-lysosomal glucosylceramidase: GBA2 (116816742).
- Lactosylceramide => Glucosylceramide. Lactosylceramide + H2O <=> Glucosylceramide + D-Galactose (R03355, EC 3.2.1.23). Catalysed by beta-galactosidase: GLB1 (116825575).
- Lactosylceramide => Lactosylceramide sulfate. 3'-Phosphoadenylyl sulfate + Lactosylceramide <=> Adenosine 3',5'-bisphosphate + Lactosylceramide sulfate (R12960, EC 2.8.2.11). Catalysed by galactosylceramide sulfotransferase: 116824790, GAL3ST1.
- Lactosylceramide sulfate => Lactosylceramide. Lactosylceramide sulfate + H2O <=> Lactosylceramide + Sulfate (R12961, EC 3.1.6.8). Catalysed by arylsulfatase A: ARSA.
- Lactosylceramide sulfate => Gangliotriaosylceramide-II3 sulfate. UDP-N-acetyl-D-galactosamine + Lactosylceramide sulfate <=> UDP + Gangliotriaosylceramide-II3 sulfate (R12962, EC 2.4.1.92). Catalysed by (N-Acetylneuraminyl)-galactosylglucosylceramide N-acetylgalactosaminyltransferase: B4GALNT1 (116818857).
- Gangliotriaosylceramide-II3 sulfate => Lactosylceramide sulfate. Gangliotriaosylceramide-II3 sulfate + H2O <=> Lactosylceramide sulfate + N-Acetyl-D-galactosamine (R12963, EC 3.2.1.52). Catalysed by hexosaminidase: HEXB (116815319), HEXA (116818484).
- Sphingosine 1-phosphate => Sphingosine. Sphingosine 1-phosphate + H2O <=> Sphingosine + Orthophosphate (R06521, EC 3.1.3.4). Catalysed by phospholipid phosphatase: PLPP1, PLPP2, 116830785, PLPP3; sphingosine-1-phosphate phosphatase 1: SGPP1; sphingosine-1-phosphate phosphotase 2: SGPP2.
- GM4 => Galactosylceramide. Galactosylceramide + N-Acetylneuraminate <=> GM4 + H2O (R04018, EC 3.2.1.18). Catalysed by sialidase-1: NEU1 (116829877); sialidase-2/3/4: 116825273, NEU2 (116837326), NEU4 (116839870).
- Globoside => alpha-D-Galactosyl-(1->4)-beta-D-galactosyl-(1->4)-beta-D-glucosyl-(1<->1)-ceramide. alpha-D-Galactosyl-(1->4)-beta-D-galactosyl-(1->4)-beta-D-glucosyl-(1<->1)-ceramide + N-Acetyl-D-galactosamine <=> Globoside + H2O (R04184, EC 3.2.1.52). Catalysed by hexosaminidase: HEXB, HEXA.
- alpha-D-Galactosyl-(1->4)-beta-D-galactosyl-(1->4)-beta-D-glucosyl-(1<->1)-ceramide => Lactosylceramide. alpha-D-Galactosyl-(1->4)-beta-D-galactosyl-(1->4)-beta-D-glucosyl-(1<->1)-ceramide + H2O <=> D-Galactose + Lactosylceramide (R03618, EC 3.2.1.22). Catalysed by alpha-galactosidase: GLA.
- D-Galactosyl-N-acetyl-D-galactosaminyl-(N-acetylneuraminyl)-D-galactosyl-D-glucosylceramide => N-Acetyl-D-galactosaminyl-(N-acetylneuraminyl)-D-galactosyl-D-glucosylceramide. D-Galactosyl-N-acetyl-D-galactosaminyl-(N-acetylneuraminyl)-D-galactosyl-D-glucosylceramide + H2O <=> N-Acetyl-D-galactosaminyl-(N-acetylneuraminyl)-D-galactosyl-D-glucosylceramide + D-Galactose (R04633, EC 3.2.1.23). Catalysed by beta-galactosidase: GLB1.
- N-Acetyl-D-galactosaminyl-(N-acetylneuraminyl)-D-galactosyl-D-glucosylceramide => GM3. N-Acetyl-D-galactosaminyl-(N-acetylneuraminyl)-D-galactosyl-D-glucosylceramide + H2O <=> GM3 + N-Acetyl-D-galactosamine (R04586, EC 3.2.1.52). Catalysed by hexosaminidase: HEXB, HEXA.
- GM3 => Lactosylceramide. Lactosylceramide + N-Acetylneuraminate <=> GM3 + H2O (R03491, EC 3.2.1.18). Catalysed by sialidase-1: NEU1; sialidase-2/3/4: 116825273, NEU2, NEU4.
- GA1 => GA2. GA1 + H2O <=> GA2 + D-Galactose (R05112, EC 3.2.1.23). Catalysed by beta-galactosidase: GLB1.
- GA2 => Lactosylceramide. GA2 + H2O <=> Lactosylceramide + N-Acetyl-D-galactosamine (R03492, EC 3.2.1.52). Catalysed by hexosaminidase: HEXB, HEXA.
- D-Glucosylsphingosine => Sphingosine. D-Glucosylsphingosine + H2O <=> D-Glucose + Sphingosine (R13178, EC 3.2.1.45). Catalysed by glucosylceramidase: GBA1; non-lysosomal glucosylceramidase: GBA2.

[Other genes on the map]
- GM2A (116819806): ganglioside GM2 activator [K12383]
- 116829309: saposin [K12382]
- 116829311: saposin [K12382]

[Compounds on the reference map, across all species]
L-Serine; Palmitoyl-CoA; N-Acylsphingosine; Sphingosine; Ethanolamine phosphate; Sphingomyelin; Sphinganine; Sphinganine 1-phosphate; Glucosylceramide; Lactosylceramide; Psychosine; Galactosylceramide; 3-Dehydrosphinganine; Ceramide 1-phosphate; D-Glucosylsphingosine; Globoside; Lactosylceramide sulfate; Sphingosyl-phosphocholine; GM3; alpha-D-Galactosyl-(1->4)-beta-D-galactosyl-(1->4)-beta-D-glucosyl-(1<->1)-ceramide; N-Acetyl-D-galactosaminyl-(N-acetylneuraminyl)-D-galactosyl-D-glucosylceramide; D-Galactosyl-N-acetyl-D-galactosaminyl-(N-acetylneuraminyl)-D-galactosyl-D-glucosylceramide; Ceramide 2-aminoethylphosphonate; Ceramide phosphoethanolamine; Sphingosine 1-phosphate; Sulfatide; Digalactosylceramide; Digalactosylceramide sulfate; GM4; GA2; GA1; Dihydroceramide; Phytosphingosine; Phytoceramide; Gangliotriaosylceramide-II3 sulfate

[Modules complete in this genome]
- Lactosylceramide biosynthesis (M00066)
- Sphingosine biosynthesis (M00099)
- Sphingosine degradation (M00100)
- Sulfoglycolipids biosynthesis, ceramide/1-alkyl-2-acylglycerol => sulfatide/seminolipid (M00067)
- Ceramide biosynthesis (M00094)

[Related pathways]
- Glycine, serine and threonine metabolism; Glycosphingolipid biosynthesis - lacto and neolacto series; Glycosphingolipid biosynthesis - globo and isoglobo series; Glycosphingolipid biosynthesis - ganglio series
